Organism: Micrococcus terreus. Proteins placed by automatic annotation (unreviewed entries).

Sub-pathway: 5-oxo-4,5-dihydro-2-furylacetate from catechol
Step 3 of 3: muconolactone Delta-isomerase (EC 5.3.3.4). Genes: SAMN04487966_11347 (A0A1I7MS82)
  (S)-muconolactone = (4,5-dihydro-5-oxofuran-2-yl)-acetate [RHEA:12348]

Pathway: beta-ketoadipate pathway (aromatic compound metabolism) in Micrococcus terreus.
